MapMan bin: RNA biosynthesis > RNA polymerase II-dependent transcription > transcription co-activation > MEDIATOR complex > head module > component MED28
Species: Sequoiadendron giganteum
Database: MapMan bin assignment (PLAZA 5.0)
Identifier: 15.3.4.4.1.9
Parent bin: RNA biosynthesis > RNA polymerase II-dependent transcription > transcription co-activation > MEDIATOR complex > head module

Genes assigned to this bin (1):
- SEGI_14448
